CYTH1: predicted functional interactions
Reactome functional interaction network. Organism: Homo sapiens.

CYTH1 has a predicted functional interaction (classifier score) with ARF6 (0.93), CYTH2 (0.93), CYTH3 (0.96), TRAPPC1 (0.90), TRIM23 (0.92).